CTP biosynthesis via salvage pathway in Halolactibacillus alkaliphilus

Class: Pyrimidine metabolism. Proteins placed by automatic annotation (unreviewed entries).

Sub-pathway: CTP from cytidine
Step 1 of 3: uridine/cytidine kinase (EC 2.7.1.48). Genes: udk (HAL01_05210, A0A511WZD8)
  uridine + ATP = UMP + ADP + H(+) [RHEA:16825]
  cytidine + ATP = CMP + ADP + H(+) [RHEA:24674]
